Threonine and Lysine Metabolism in Mycobacterium iranicum DSM 45541
Subsystem of EMBL GEMs Mycobacterium iranicum DSM 45541, a genome-scale metabolic model of Mycobacterium iranicum DSM 45541. It holds 14 reactions and 17 genes.
The model file names no subsystems; reactions are grouped by the subsystem or pathway that their identifiers have in BiGG, VMH, KEGG or MetaCyc, so a group may be only a fragment of its pathway.

1. Aspartate kinase, EC 2.7.2.4
   L-Aspartate + ATP <=> 4-Phospho-L-aspartate + ADP  (cytosol)
   Genes: WP_085175374.1

2. Aspartate-semialdehyde dehydrogenase, EC 1.2.1.11
   L-Aspartate 4-semialdehyde + NADP+ + Phosphate <=> 4-Phospho-L-aspartate + H+ + NADPH  (cytosol)
   Genes: WP_085175372.1

3. L-allo-threonine dehydrogenase, EC 1.1.1.381
   L-Allo-threonine + NADP+ <=> L-2-Amino-3-oxobutanoate + H+ + NADPH  (cytosol)
   Genes: WP_085173664.1

4. Homoserine dehydrogenase (NADPH), EC 1.1.1.3
   L-Homoserine + NADP+ <=> L-Aspartate 4-semialdehyde + H+ + NADPH  (cytosol)
   Genes: WP_024449274.1

5. Dihydrodipicolinate synthase
   L-Aspartate 4-semialdehyde + Pyruvate => 2,3-Dihydrodipicolinate + H+ + 2 H2O  (cytosol)
   Genes: WP_085177383.1

6. Dihydrodipicolinate reductase (NADPH), EC 1.3.1.26
   2,3-Dihydrodipicolinate + H+ + NADPH => NADP+ + 2,3,4,5-Tetrahydrodipicolinate  (cytosol)
   Genes: WP_085171495.1 or WP_085176950.1

7. Tetrahydrodipicolinate succinylase, EC 2.3.1.117
   H2O + Succinyl-CoA + 2,3,4,5-Tetrahydrodipicolinate => CoA + N-Succinyl-2-L-amino-6-oxoheptanedioate  (cytosol)
   Genes: WP_085172452.1

8. Succinyldiaminopimelate transaminase, EC 2.6.1.17
   2-Oxoglutarate + N-Succinyl-LL-2,6-diaminoheptanedioate <=> L-Glutamate + N-Succinyl-2-L-amino-6-oxoheptanedioate  (cytosol)
   Genes: WP_085172380.1 or WP_085174966.1

9. Homoserine kinase, EC 2.7.1.39
   ATP + L-Homoserine => ADP + H+ + O-Phospho-L-homoserine  (cytosol)
   Genes: WP_085177742.1

10. Threonine synthase, EC 4.2.3.1
   H2O + O-Phospho-L-homoserine => Phosphate + L-Threonine  (cytosol)
   Genes: thrC [WP_085177740_1]

11. Succinyl-diaminopimelate desuccinylase, EC 3.5.1.18
   H2O + N-Succinyl-LL-2,6-diaminoheptanedioate => LL-2,6-Diaminoheptanedioate + Succinate  (cytosol)
   Genes: WP_024448130.1

12. Diaminopimelate epimerase, EC 5.1.1.7
   LL-2,6-Diaminoheptanedioate <=> Meso-2,6-Diaminoheptanedioate  (cytosol)
   Genes: WP_085177006.1

13. Diaminopimelate decarboxylase, EC 4.1.1.20
   Meso-2,6-Diaminoheptanedioate + H+ => CO2 + L-Lysine  (cytosol)
   Genes: WP_085173141.1 or WP_085177738.1

14. Lysine decarboxylase, EC 4.1.1.18
   H+ + L-Lysine => 1,5-Diaminopentane + CO2  (cytosol)
   Genes: WP_085176548.1

Genes: WP_085175372.1, WP_085175374.1, WP_085173664.1, WP_085173141.1, WP_085177738.1, WP_085177006.1, WP_085171495.1, WP_085176950.1, WP_085177383.1, WP_024449274.1, WP_085177742.1, WP_085176548.1, WP_024448130.1, WP_085172380.1, WP_085174966.1, WP_085172452.1, thrC